Organism: Calamus simplicifolius
Source: MapMan bin assignment (PLAZA 5.0)

Component eIF4E (3):
CALSI_Maker00047175, CALSI_Maker00019060, CALSI_Maker00006888

Component eIF4G (2):
CALSI_Maker00022451, CALSI_Maker00040236

MapMan bin: Protein biosynthesis > translation initiation > mRNA loading > eIF4F mRNA unwinding complex
Identifier: 17.4.2.3
Parent bin: Protein biosynthesis > translation initiation > mRNA loading
Child terms with annotated genes: Protein biosynthesis > translation initiation > mRNA loading > eIF4F mRNA unwinding complex > component eIF4E (3); Protein biosynthesis > translation initiation > mRNA loading > eIF4F mRNA unwinding complex > component eIF4G (2)
